Organism: Georgenia ruanii. Proteins placed by automatic annotation (unreviewed entries).

Member: beta-ketoacyl-[acyl-carrier-protein] synthase III (EC 2.3.1.180). Genes: fabH (GB882_06580, A0A7J9UUM1)
  malonyl-[ACP] + acetyl-CoA + H(+) = 3-oxobutanoyl-[ACP] + CO2 + CoA [RHEA:12080]
Member: beta-ketoacyl-[acyl-carrier-protein] synthase I (EC 2.3.1.41); beta-ketoacyl-[acyl-carrier-protein] synthase II (EC 2.3.1.179). Genes: GB882_06570 (A0A7J9UUQ3)
  a fatty acyl-[ACP] + malonyl-[ACP] + H(+) = a 3-oxoacyl-[ACP] + holo-[ACP] + CO2 [RHEA:22836]
  (9Z)-hexadecenoyl-[ACP] + malonyl-[ACP] + H(+) = 3-oxo-(11Z)-octadecenoyl-[ACP] + holo-[ACP] + CO2 [RHEA:55040]
Other members. Genes: acpP (GB882_06575, A0A7J9UUP5)

Pathway: fatty acid biosynthesis (lipid metabolism) in Georgenia ruanii.
